Sphingolipid metabolism in Cristinia sonorae

Class: Lipid metabolism. Proteins placed by automatic annotation (unreviewed entries).

Member: sphingolipid 4-desaturase (EC 1.14.19.17). Genes: BXZ70DRAFT_1006880 (A0A8K0URA4)
  an N-acylsphinganine + 2 Fe(II)-[cytochrome b5] + O2 + 2 H(+) = an N-acylsphing-4-enine + 2 Fe(III)-[cytochrome b5] + 2 H2O [RHEA:46544]
Other members. Genes: BXZ70DRAFT_974285 (A0A8K0UL60), BXZ70DRAFT_791685 (A0A8K0XRH3)
